Pathway: Bacterial chemotaxis - Candidatus Filomicrobium marinum Y
KEGG pathway fiy02030
Organism: Candidatus Filomicrobium marinum Y (Prokaryotes > Bacteria > Alphaproteobacteria > Filomicrobium)
Genes are placed on KEGG's reference pathway by orthology. The organism may not use every step.
Class: Cellular Processes > Cell motility

[Interactions and regulation (reference wiring, genes placed by orthology)]
* BN1229_v1_3364 [cheA]/BN1229_v1_3641 [cheA] activates cheY/BN1229_v1_2802 [cheY]/BN1229_v1_3365 [cheY] and cheB by phosphorylation.
* cheB activates and inhibits BN1229_v1_0409 [mcp] group (BN1229_v1_0409 [mcp], BN1229_v1_0903 [mcp], BN1229_v1_1780 [mcp], BN1229_v1_1894 [mcp], BN1229_v1_2533 [mcp], BN1229_v1_3362 [mcp]) by demethylation.
* BN1229_v1_0409 [mcp] group activates the complex of BN1229_v1_3361 [cheW]/BN1229_v1_3363 [cheW]/BN1229_v1_3642 [cheW] + BN1229_v1_3364 [cheA]/BN1229_v1_3641 [cheA].
* cheY/BN1229_v1_2802 [cheY]/BN1229_v1_3365 [cheY] acts indirectly on the complex of BN1229_v1_3615 [fliN] + BN1229_v1_3639 [fliM] + BN1229_v1_3638 [fliG].
* The complex of BN1229_v1_3615 [fliN] + BN1229_v1_3639 [fliM] + BN1229_v1_3638 [fliG] acts indirectly on the complex of motA + BN1229_v1_3632 [motB].
* cheR/BN1229_v1_3360 [cheR] activates and inhibits BN1229_v1_0409 [mcp] group by methylation.
* BN1229_v1_3615 [fliN] inhibits cheY/BN1229_v1_2802 [cheY]/BN1229_v1_3365 [cheY] by dephosphorylation.
* D-Ribose activates BN1229_v1_3416 [rbsB].

[Genes]
* BN1229_v1_0409: PAS domain S-box protein [K03406]
* BN1229_v1_0903: Chemotaxis protein [K03406]
* BN1229_v1_1780: Methyl-accepting chemotaxis protein [K03406]
* BN1229_v1_1894: Methyl-accepting chemotaxis sensory transducer [K03406]
* BN1229_v1_2533: Methyl-accepting chemotaxis receptor/sensory transducer histidine kinase HAMP domain [K03406]
* BN1229_v1_3362: conserved exported protein of unknown function [K03406]
* BN1229_v1_3416: ABC transporter substrate-binding protein [K10439]
* BN1229_v1_3364: conserved protein of unknown function [K03407; EC 2.7.13.3]
* BN1229_v1_3641: CheA signal transduction histidine kinase [K03407; EC 2.7.13.3]
* BN1229_v1_3361: conserved protein of unknown function [K03408]
* BN1229_v1_3363: Positive regulator of CheA protein activity (CheW) [K03408]
* BN1229_v1_3642: Chemotaxis protein CheW [K03408]
* cheY (BN1229_v1_0054): Chemotaxis protein cheY [K03413]
* BN1229_v1_2802: Chemotaxis protein CheY (modular protein) [K03413]
* BN1229_v1_3365: Chemotaxis protein CheY [K03413]
* cheY (BN1229_v1_3636): chemotaxis regulator transmitting signal to flagellar motor component [K03413]
* cheY (BN1229_v1_3643): Chemotaxis protein CheY homolog [K03413]
* cheB (BN1229_v1_3359): fused chemotaxis regulator; protein-glutamate methylesterase in two-component regulatory system with CheA [K03412; EC 3.1.1.61, 3.5.1.44]
* cheB (BN1229_v1_3645): Chemotaxis response regulator protein-glutamate methylesterase of group 2 operon [K03412; EC 3.1.1.61, 3.5.1.44]
* BN1229_v1_3360: Chemotaxis protein methyltransferase [K00575; EC 2.1.1.80]
* cheR (BN1229_v1_3644): Chemotaxis protein methyltransferase 1 [K00575; EC 2.1.1.80]
* BN1229_v1_3638: Flagellar motor switch protein FliG [K02410]
* BN1229_v1_3639: conserved protein of unknown function [K02416]
* BN1229_v1_3615: protein of unknown function [K02417]
* motA (BN1229_v1_3614): Motility protein A [K02556]
* BN1229_v1_3632: putative Flagellar motor protein MotB [K02557]
